Transport, Inner Membrane in Geoalkalibacter ferrihydriticus DSM 17813
Subsystem of EMBL GEMs Geoalkalibacter ferrihydriticus DSM 17813, a genome-scale metabolic model of Geoalkalibacter ferrihydriticus DSM 17813. It holds 99 reactions and 29 genes.
The model file names no subsystems; reactions are grouped by the subsystem or pathway that their identifiers have in BiGG, VMH, KEGG or MetaCyc, so a group may be only a fragment of its pathway.

reaction | equation | compartment | EC | gene rule | PMID
1,2 diacylglycerol transport via flipping (periplasm to cytoplasm, n-C12:0) | 1,2-Diacyl-sn-glycerol (didodecanoyl, n-C12:0) [periplasm] => 1,2-Diacyl-sn-glycerol (didodecanoyl, n-C12:0) [cytosol] | several | - | - | -
2-Acyl-sn-glycero-3-phosphoethanolamine (n-C12:0) transporter via facilitated diffusion (periplasm) | 2-Acyl-sn-glycero-3-phosphoethanolamine (n-C12:0) [periplasm] => 2-Acyl-sn-glycero-3-phosphoethanolamine (n-C12:0) [cytosol] | several | - | - | -
2-Acyl-sn-glycero-3-phosphoethanolamine (n-C14:0) transporter via facilitated diffusion (periplasm) | 2-Acyl-sn-glycero-3-phosphoethanolamine (n-C14:0) [periplasm] => 2-Acyl-sn-glycero-3-phosphoethanolamine (n-C14:0) [cytosol] | several | - | - | -
2-Acyl-sn-glycero-3-phosphoethanolamine (n-C14:1) transporter via facilitated diffusion (periplasm) | 2-Acyl-sn-glycero-3-phosphoethanolamine (n-C14:1) [periplasm] => 2-Acyl-sn-glycero-3-phosphoethanolamine (n-C14:1) [cytosol] | several | - | - | -
2-Acyl-sn-glycero-3-phosphoethanolamine (n-C16:0) transporter via facilitated diffusion (periplasm) | 2-Acyl-sn-glycero-3-phosphoethanolamine (n-C16:0) [periplasm] => 2-Acyl-sn-glycero-3-phosphoethanolamine (n-C16:0) [cytosol] | several | - | - | -
2-Acyl-sn-glycero-3-phosphoethanolamine (n-C16:1) transporter via facilitated diffusion (periplasm) | 2-Acyl-sn-glycero-3-phosphoethanolamine (n-C16:1) [periplasm] => 2-Acyl-sn-glycero-3-phosphoethanolamine (n-C16:1) [cytosol] | several | - | - | -
2-Acyl-sn-glycero-3-phosphoethanolamine (n-C18:1) transporter via facilitated diffusion (periplasm) | 2-Acyl-sn-glycero-3-phosphoethanolamine (n-C18:1) [periplasm] => 2-Acyl-sn-glycero-3-phosphoethanolamine (n-C18:1) [cytosol] | several | - | - | -
2-oxobutanoate transport out via proton symport (periplasm) | 2-Oxobutanoate [cytosol] + H+ [cytosol] => H+ [periplasm] + 2-Oxobutanoate [periplasm] | several | - | - | -
H+/Isovalerate symport (periplasm) | H+ [periplasm] + 3-Methylbutanoic acid [periplasm] => H+ [cytosol] + 3-Methylbutanoic acid [cytosol] | several | - | WP_040096658.1 or WP_040099732.1 | -
Na+/Isovalerate symport (periplasm) | Sodium [periplasm] + 3-Methylbutanoic acid [periplasm] => Sodium [cytosol] + 3-Methylbutanoic acid [cytosol] | several | - | WP_040096658.1 or WP_040099732.1 | -
3OXOADPt LPAREN pp RPAREN | H+ [periplasm] + 3-Oxoadipate [periplasm] <=> H+ [cytosol] + 3-Oxoadipate [cytosol] | several | - | - | -
4 hydroxyphenylacetate transport in via proton symport periplasm | H+ [periplasm] + 4-Hydroxyphenylacetate [periplasm] => H+ [cytosol] + 4-Hydroxyphenylacetate [cytosol] | several | - | WP_040095988.1 or WP_040096323.1 | -
Acetate reversible transport via proton symport (periplasm) | Acetate [periplasm] + H+ [periplasm] <=> Acetate [cytosol] + H+ [cytosol] | several | - | WP_040096658.1 or WP_040099732.1 | -
Na+/Acetate symport (periplasm) | Acetate [periplasm] + Sodium [periplasm] <=> Acetate [cytosol] + Sodium [cytosol] | several | - | WP_040096658.1 or WP_040099732.1 | -
Arsenite transporter via sodium antiport (periplasm) | Arsenite [cytosol] + Sodium [periplasm] => Sodium [cytosol] + Arsenite [periplasm] | several | - | WP_040100405.1 | -
Butanol transport via proton symport (periplasm) | H+ [periplasm] + Butanol [periplasm] <=> H+ [cytosol] + Butanol [cytosol] | several | - | - | -
Butyrate transport via proton symport, reversible (periplasm) | Butyrate (n-C4:0) [periplasm] + H+ [periplasm] <=> Butyrate (n-C4:0) [cytosol] + H+ [cytosol] | several | - | WP_040096658.1 or WP_040099732.1 | -
Butyrate transport via sodium symport (periplasm) | Butyrate (n-C4:0) [periplasm] + Sodium [periplasm] => Butyrate (n-C4:0) [cytosol] + Sodium [cytosol] | several | - | WP_040096658.1 or WP_040099732.1 | -
Benzoate transport in via proton symport (periplasm) | H+ [periplasm] + Benzoate [periplasm] => H+ [cytosol] + Benzoate [cytosol] | several | - | - | -
Calcium transport via ABC system (periplasm) | ATP [cytosol] + H2O [cytosol] + Calcium [periplasm] => ADP [cytosol] + Calcium [cytosol] + H+ [cytosol] + Phosphate [cytosol] | several | 3.6.3.8 | WP_040096862.1 | -
Cadmium (Cd+2) transport out via proton antiport (periplasm) | Cadmium [cytosol] + H+ [periplasm] + Potassium [periplasm] => H+ [cytosol] + Potassium [cytosol] + Cadmium [periplasm] | several | - | WP_040095518.1 and WP_040096122.1 and WP_052445855.1 and WP_082047901.1 | -
Choline transport via proton symport (periplasm) | Choline [periplasm] + H+ [periplasm] => Choline [cytosol] + H+ [cytosol] | several | - | WP_040095960.1 | -
CO2 transporter via diffusion (periplasm) | CO2 [periplasm] <=> CO2 [cytosol] | several | - | none (spontaneous) | -
Cobalt transport out via proton antiporter (periplasm) | Co2+ [cytosol] + H+ [periplasm] + Potassium [periplasm] => H+ [cytosol] + Potassium [cytosol] + Co2+ [periplasm] | several | - | WP_040095518.1 and WP_040096122.1 and WP_052445855.1 and WP_082047901.1 | -
Copper transport via ABC system (periplasm) | ATP [cytosol] + H2O [cytosol] + Cu2+ [periplasm] => ADP [cytosol] + Cu2+ [cytosol] + H+ [cytosol] + Phosphate [cytosol] | several | 3.6.3.4 | WP_040099897.1 | -
D-arabinose transport via proton symport (periplasm) | H+ [periplasm] + D Arabinose [periplasm] => H+ [cytosol] + D Arabinose [cytosol] | several | - | WP_040098572.1 | -
Ethanol reversible transport via diffusion (periplasm) | Ethanol [periplasm] <=> Ethanol [cytosol] | several | - | none (spontaneous) | -
Fatty-acid--CoA ligase (isobutanoate transport via vectoral Co-A coupling) | ATP [cytosol] + CoA [cytosol] + H+ [periplasm] + Isobutyrate [periplasm] => AMP [cytosol] + H+ [cytosol] + Diphosphate [cytosol] + Isobutyryl-CoA [cytosol] | several | - | - | -
Iron (III) transport via ABC system (GTP) (periplasm) | GTP [cytosol] + H2O [cytosol] + Fe3+ [periplasm] => Fe3+ [cytosol] + GDP [cytosol] + H+ [cytosol] + Phosphate [cytosol] | several | - | WP_040095283.1 | -
Enterochelin transport2 via ABC system periplasm | ATP [cytosol] + Enterochelin [cytosol] + H2O [cytosol] => ADP [cytosol] + H+ [cytosol] + Phosphate [cytosol] + Enterochelin [periplasm] | several | - | WP_052445935.1 | -
Sn-glycerol-3-phosphoethanolamine transport via ABC system (periplasm) | ATP [cytosol] + H2O [cytosol] + Sn-Glycero-3-phosphoethanolamine [periplasm] => ADP [cytosol] + Sn-Glycero-3-phosphoethanolamine [cytosol] + H+ [cytosol] + Phosphate [cytosol] | several | - | - | -
Sn-glycerol-3-phosphoglycerol transport via ABC system (periplasm) | ATP [cytosol] + H2O [cytosol] + Glycerophosphoglycerol [periplasm] => ADP [cytosol] + Glycerophosphoglycerol [cytosol] + H+ [cytosol] + Phosphate [cytosol] | several | - | - | -
D-galacturonate transport via proton symport, reversible (periplasm) | D-Galacturonate [periplasm] + H+ [periplasm] <=> D-Galacturonate [cytosol] + H+ [cytosol] | several | - | WP_074669532.1 | -
D-glucuronate transport via proton symport, reversible (periplasm) | D-Glucuronate [periplasm] + H+ [periplasm] <=> D-Glucuronate [cytosol] + H+ [cytosol] | several | - | WP_074669532.1 | -
Glycerol-3-phosphate : phosphate antiporter (periplasm) | Phosphate [cytosol] + Glycerol 3-phosphate [periplasm] => Glycerol 3-phosphate [cytosol] + Phosphate [periplasm] | several | - | - | -
Glycolate transport via sodium symport (periplasm) | Glycolate [periplasm] + Sodium [periplasm] => Glycolate [cytosol] + Sodium [cytosol] | several | - | WP_040096658.1 | -
Glycerol transport via channel (periplasm) | Glycerol [cytosol] <=> Glycerol [periplasm] | several | - | none (spontaneous) | -
Guanine transport in via proton symport (periplasm) | Guanine [periplasm] + H+ [periplasm] => Guanine [cytosol] + H+ [cytosol] | several | - | WP_082047947.1 | -
Guanine transport via diffusion (periplasm) | Guanine [periplasm] <=> Guanine [cytosol] | several | - | WP_082047947.1 | -
H2O transport via diffusion (periplasm) | H2O [periplasm] <=> H2O [cytosol] | several | - | none (spontaneous) | -
Hydrogen transport diffusion (periplasm) | H2 [periplasm] <=> H2 [cytosol] | several | - | none (spontaneous) | -
KDO(2)-lipid IV A transport via ABC system (periplasm) | ATP [cytosol] + H2O [cytosol] + KDO(2)-lipid IV(A) [cytosol] => ADP [cytosol] + H+ [cytosol] + Phosphate [cytosol] + KDO(2)-lipid IV(A) [periplasm] | several | - | WP_040096240.1 or WP_040100524.1 | -
L-lysine transport out via proton antiport (cytoplasm to periplasm) | L-Lysine [cytosol] + H+ [periplasm] => H+ [cytosol] + L-Lysine [periplasm] | several | - | WP_040098379.1 | -
Methanol reversible transport via diffusion (periplasm) | Methanol [periplasm] <=> Methanol [cytosol] | several | - | none (spontaneous) | -
Methanesulfonate transport via ABC system (periplasm) | ATP [cytosol] + H2O [cytosol] + Methanesulfonate [periplasm] => ADP [cytosol] + H+ [cytosol] + Methanesulfonate [cytosol] + Phosphate [cytosol] | several | - | - | -
Nitrogen exchange, diffusion (periplasm) | Nitrogen [periplasm] <=> Nitrogen [cytosol] | several | - | - | -
Nitrate transport in via proton symport (periplasm) | H+ [periplasm] + Nitrate [periplasm] => H+ [cytosol] + Nitrate [cytosol] | several | - | - | -
Phosphatidate transport via ABC system (n-C12:0, periplasm) | ATP [cytosol] + H2O [cytosol] + 1,2-didodecanoyl-sn-glycerol 3-phosphate [cytosol] => ADP [cytosol] + H+ [cytosol] + Phosphate [cytosol] + 1,2-didodecanoyl-sn-glycerol 3-phosphate [periplasm] | several | - | WP_040096240.1 or WP_040100524.1 or WP_052445935.1 | -
Phosphatidate transport via ABC system (n-C14:0, periplasm) | ATP [cytosol] + H2O [cytosol] + 1,2-ditetradecanoyl-sn-glycerol 3-phosphate [cytosol] => ADP [cytosol] + H+ [cytosol] + Phosphate [cytosol] + 1,2-ditetradecanoyl-sn-glycerol 3-phosphate [periplasm] | several | - | WP_040096240.1 or WP_040100524.1 or WP_052445935.1 | -
Phosphatidate transport via ABC system (n-C14:1, periplasm) | ATP [cytosol] + H2O [cytosol] + 1,2-ditetradec-7-enoyl-sn-glycerol 3-phosphate [cytosol] => ADP [cytosol] + H+ [cytosol] + Phosphate [cytosol] + 1,2-ditetradec-7-enoyl-sn-glycerol 3-phosphate [periplasm] | several | - | WP_040096240.1 or WP_040100524.1 or WP_052445935.1 | -
Phosphatidate transport via ABC system (n-C16:0, periplasm) | ATP [cytosol] + H2O [cytosol] + 1,2-dihexadecanoyl-sn-glycerol 3-phosphate [cytosol] => ADP [cytosol] + H+ [cytosol] + Phosphate [cytosol] + 1,2-dihexadecanoyl-sn-glycerol 3-phosphate [periplasm] | several | - | WP_040096240.1 or WP_040100524.1 or WP_052445935.1 | -
Phosphatidate transport via ABC system (n-C16:1, periplasm) | ATP [cytosol] + H2O [cytosol] + 1,2-dihexadec-9-enoyl-sn-glycerol 3-phosphate [cytosol] => ADP [cytosol] + H+ [cytosol] + Phosphate [cytosol] + 1,2-dihexadec-9-enoyl-sn-glycerol 3-phosphate [periplasm] | several | - | WP_040096240.1 or WP_040100524.1 or WP_052445935.1 | -
Phosphatidate transport via ABC system (n-C18:0, periplasm) | ATP [cytosol] + H2O [cytosol] + 1,2-dioctadecanoyl-sn-glycerol 3-phosphate [cytosol] => ADP [cytosol] + H+ [cytosol] + Phosphate [cytosol] + 1,2-dioctadecanoyl-sn-glycerol 3-phosphate [periplasm] | several | - | WP_040096240.1 or WP_040100524.1 or WP_052445935.1 | -
Phosphatidate transport via ABC system (n-C18:1, periplasm) | ATP [cytosol] + H2O [cytosol] + 1,2-dioctadec-11-enoyl-sn-glycerol 3-phosphate [cytosol] => ADP [cytosol] + H+ [cytosol] + Phosphate [cytosol] + 1,2-dioctadec-11-enoyl-sn-glycerol 3-phosphate [periplasm] | several | - | WP_040096240.1 or WP_040100524.1 or WP_052445935.1 | -
Phosphatidylethanolamine transport via ABC system (n-C12:0, periplasm) | ATP [cytosol] + H2O [cytosol] + Phosphatidylethanolamine (didodecanoyl, n-C12:0) [cytosol] => ADP [cytosol] + H+ [cytosol] + Phosphate [cytosol] + Phosphatidylethanolamine (didodecanoyl, n-C12:0) [periplasm] | several | - | WP_040096240.1 or WP_040100524.1 or WP_052445935.1 | -
Phosphatidylethanolamine transport via ABC system (n-C14:0, periplasm) | ATP [cytosol] + H2O [cytosol] + Phosphatidylethanolamine (ditetradecanoyl, n-C14:0) [cytosol] => ADP [cytosol] + H+ [cytosol] + Phosphate [cytosol] + Phosphatidylethanolamine (ditetradecanoyl, n-C14:0) [periplasm] | several | - | WP_040096240.1 or WP_040100524.1 or WP_052445935.1 | -
Phosphatidylethanolamine transport via ABC system (n-C14:1, periplasm) | ATP [cytosol] + H2O [cytosol] + Phosphatidylethanolamine (ditetradec-7-enoyl, n-C14:1) [cytosol] => ADP [cytosol] + H+ [cytosol] + Phosphate [cytosol] + Phosphatidylethanolamine (ditetradec-7-enoyl, n-C14:1) [periplasm] | several | - | WP_040096240.1 or WP_040100524.1 or WP_052445935.1 | -
Phosphatidylethanolamine transport via ABC system (n-C16:0, periplasm) | ATP [cytosol] + H2O [cytosol] + Phosphatidylethanolamine (dihexadecanoyl, n-C16:0) [cytosol] => ADP [cytosol] + H+ [cytosol] + Phosphate [cytosol] + Phosphatidylethanolamine (dihexadecanoyl, n-C16:0) [periplasm] | several | - | WP_040096240.1 or WP_040100524.1 or WP_052445935.1 | -
Phosphatidylethanolamine transport via ABC system (n-C16:1, periplasm) | ATP [cytosol] + H2O [cytosol] + Phosphatidylethanolamine (dihexadec-9enoyl, n-C16:1) [cytosol] => ADP [cytosol] + H+ [cytosol] + Phosphate [cytosol] + Phosphatidylethanolamine (dihexadec-9enoyl, n-C16:1) [periplasm] | several | - | WP_040096240.1 or WP_040100524.1 or WP_052445935.1 | -
Phosphatidylethanolamine transport via ABC system (n-C18:0, periplasm) | ATP [cytosol] + H2O [cytosol] + Phosphatidylethanolamine (dioctadecanoyl, n-C18:0) [cytosol] => ADP [cytosol] + H+ [cytosol] + Phosphate [cytosol] + Phosphatidylethanolamine (dioctadecanoyl, n-C18:0) [periplasm] | several | - | WP_040096240.1 or WP_040100524.1 or WP_052445935.1 | -
Phosphatidylethanolamine transport via ABC system (n-C18:1, periplasm) | ATP [cytosol] + H2O [cytosol] + Phosphatidylethanolamine (dioctadec-11-enoyl, n-C18:1) [cytosol] => ADP [cytosol] + H+ [cytosol] + Phosphate [cytosol] + Phosphatidylethanolamine (dioctadec-11-enoyl, n-C18:1) [periplasm] | several | - | WP_040096240.1 or WP_040100524.1 or WP_052445935.1 | -
Phosphatidylglycerol transport via ABC system (n-C12:0, periplasm) | ATP [cytosol] + H2O [cytosol] + Phosphatidylglycerol (didodecanoyl, n-C12:0) [cytosol] => ADP [cytosol] + H+ [cytosol] + Phosphate [cytosol] + Phosphatidylglycerol (didodecanoyl, n-C12:0) [periplasm] | several | - | WP_040096240.1 or WP_040100524.1 or WP_052445935.1 | -
Phosphatidylglycerol transport via ABC system (n-C14:0, periplasm) | ATP [cytosol] + H2O [cytosol] + Phosphatidylglycerol (ditetradecanoyl, n-C14:0) [cytosol] => ADP [cytosol] + H+ [cytosol] + Phosphate [cytosol] + Phosphatidylglycerol (ditetradecanoyl, n-C14:0) [periplasm] | several | - | WP_040096240.1 or WP_040100524.1 or WP_052445935.1 | -
Phosphatidylglycerol transport via ABC system (n-C14:1, periplasm) | ATP [cytosol] + H2O [cytosol] + Phosphatidylglycerol (ditetradec-7-enoyl, n-C14:1) [cytosol] => ADP [cytosol] + H+ [cytosol] + Phosphate [cytosol] + Phosphatidylglycerol (ditetradec-7-enoyl, n-C14:1) [periplasm] | several | - | WP_040096240.1 or WP_040100524.1 or WP_052445935.1 | -
Phosphatidylglycerol transport via ABC system (n-C16:0, periplasm) | ATP [cytosol] + H2O [cytosol] + Phosphatidylglycerol (dihexadecanoyl, n-C16:0) [cytosol] => ADP [cytosol] + H+ [cytosol] + Phosphate [cytosol] + Phosphatidylglycerol (dihexadecanoyl, n-C16:0) [periplasm] | several | - | WP_040096240.1 or WP_040100524.1 or WP_052445935.1 | -
Phosphatidylglycerol transport via ABC system (n-C16:1, periplasm) | ATP [cytosol] + H2O [cytosol] + Phosphatidylglycerol (dihexadec-9-enoyl, n-C16:1) [cytosol] => ADP [cytosol] + H+ [cytosol] + Phosphate [cytosol] + Phosphatidylglycerol (dihexadec-9-enoyl, n-C16:1) [periplasm] | several | - | WP_040096240.1 or WP_040100524.1 or WP_052445935.1 | -
Phosphatidylglycerol transport via ABC system (n-C18:0, periplasm) | ATP [cytosol] + H2O [cytosol] + Phosphatidylglycerol (dioctadecanoyl, n-C18:0) [cytosol] => ADP [cytosol] + H+ [cytosol] + Phosphate [cytosol] + Phosphatidylglycerol (dioctadecanoyl, n-C18:0) [periplasm] | several | - | WP_040096240.1 or WP_040100524.1 or WP_052445935.1 | -
Phosphatidylglycerol transport via ABC system (n-C18:1, periplasm) | ATP [cytosol] + H2O [cytosol] + Phosphatidylglycerol (dioctadec-11-enoyl, n-C18:1) [cytosol] => ADP [cytosol] + H+ [cytosol] + Phosphate [cytosol] + Phosphatidylglycerol (dioctadec-11-enoyl, n-C18:1) [periplasm] | several | - | WP_040096240.1 or WP_040100524.1 or WP_052445935.1 | -
Phosphatidylglycerophosphate transport via ABC system (n-C12:0, periplasm) | ATP [cytosol] + H2O [cytosol] + Phosphatidylglycerophosphate (didodecanoyl, n-C12:0) [cytosol] => ADP [cytosol] + H+ [cytosol] + Phosphate [cytosol] + Phosphatidylglycerophosphate (didodecanoyl, n-C12:0) [periplasm] | several | - | WP_040096240.1 or WP_040100524.1 or WP_052445935.1 | -
Phosphatidylglycerophosphate transport via ABC system (n-C14:0, periplasm) | ATP [cytosol] + H2O [cytosol] + Phosphatidylglycerophosphate (ditetradecanoyl, n-C14:0) [cytosol] => ADP [cytosol] + H+ [cytosol] + Phosphate [cytosol] + Phosphatidylglycerophosphate (ditetradecanoyl, n-C14:0) [periplasm] | several | - | WP_040096240.1 or WP_040100524.1 or WP_052445935.1 | -
Phosphatidylglycerophosphate transport via ABC system (n-C14:1, periplasm) | ATP [cytosol] + H2O [cytosol] + Phosphatidylglycerophosphate (ditetradec-7-enoyl, n-C14:1) [cytosol] => ADP [cytosol] + H+ [cytosol] + Phosphate [cytosol] + Phosphatidylglycerophosphate (ditetradec-7-enoyl, n-C14:1) [periplasm] | several | - | WP_040096240.1 or WP_040100524.1 or WP_052445935.1 | -
Phosphatidylglycerophosphate transport via ABC system (n-C16:0, periplasm) | ATP [cytosol] + H2O [cytosol] + Phosphatidylglycerophosphate (dihexadecanoyl, n-C16:0) [cytosol] => ADP [cytosol] + H+ [cytosol] + Phosphate [cytosol] + Phosphatidylglycerophosphate (dihexadecanoyl, n-C16:0) [periplasm] | several | - | WP_040096240.1 or WP_040100524.1 or WP_052445935.1 | -
Phosphatidylglycerophosphate transport via ABC system (n-C16:1, periplasm) | ATP [cytosol] + H2O [cytosol] + Phosphatidylglycerophosphate (dihexadec-9-enoyl, n-C16:1) [cytosol] => ADP [cytosol] + H+ [cytosol] + Phosphate [cytosol] + Phosphatidylglycerophosphate (dihexadec-9-enoyl, n-C16:1) [periplasm] | several | - | WP_040096240.1 or WP_040100524.1 or WP_052445935.1 | -
Phosphatidylglycerophosphate transport via ABC system (n-C18:0, periplasm) | ATP [cytosol] + H2O [cytosol] + Phosphatidylglycerophosphate (dioctadecanoyl, n-C18:0) [cytosol] => ADP [cytosol] + H+ [cytosol] + Phosphate [cytosol] + Phosphatidylglycerophosphate (dioctadecanoyl, n-C18:0) [periplasm] | several | - | WP_040096240.1 or WP_040100524.1 or WP_052445935.1 | -
Phosphatidylglycerophosphate transport via ABC system (n-C18:1, periplasm) | ATP [cytosol] + H2O [cytosol] + Phosphatidylglycerophosphate (dioctadec-11-enoyl, n-C18:1) [cytosol] => ADP [cytosol] + H+ [cytosol] + Phosphate [cytosol] + Phosphatidylglycerophosphate (dioctadec-11-enoyl, n-C18:1) [periplasm] | several | - | WP_040096240.1 or WP_040100524.1 or WP_052445935.1 | -
Phosphate transport in via three Na+ symporter (periplasm) | 3 Sodium [periplasm] + Phosphate [periplasm] => 3 Sodium [cytosol] + Phosphate [cytosol] | several | - | WP_040095453.1 | -
Inorganic diphosphatase (one proton translocation) (periplasm) | H2O [cytosol] + Diphosphate [cytosol] => 2 Phosphate [cytosol] + H+ [periplasm] | several | 3.6.1.1 | WP_040098822.1 | -
H+/Propionate symporter (periplasm) | H+ [periplasm] + Propionate (n-C3:0) [periplasm] => H+ [cytosol] + Propionate (n-C3:0) [cytosol] | several | - | WP_040096658.1 or WP_040099732.1 | -
Na+/Propionate symporter (periplasm) | Sodium [periplasm] + Propionate (n-C3:0) [periplasm] => Sodium [cytosol] + Propionate (n-C3:0) [cytosol] | several | - | WP_040096658.1 or WP_040099732.1 | -
Propanol transport in via proton symport (periplasm) | H+ [periplasm] + 1-Propanol [periplasm] => H+ [cytosol] + 1-Propanol [cytosol] | several | - | - | -
L-Prolinylglycine (Pro-Gly) transport via ABC system (periplasm) | ATP [cytosol] + H2O [cytosol] + L-Prolinylglycine [periplasm] => ADP [cytosol] + H+ [cytosol] + Phosphate [cytosol] + L-Prolinylglycine [cytosol] | several | - | - | -
Pyruvate reversible transport via proton symport (periplasm) | H+ [periplasm] + Pyruvate [periplasm] <=> H+ [cytosol] + Pyruvate [cytosol] | several | - | WP_040096658.1 or WP_040099732.1 | -
Pyruvate transport via sodium symport | Sodium [periplasm] + Pyruvate [periplasm] => Sodium [cytosol] + Pyruvate [cytosol] | several | - | WP_040096658.1 or WP_040099732.1 | -
Salmochelin S4 transport via ABC system periplasm | ATP [cytosol] + H2O [cytosol] + Salmochelin-S4 [cytosol] => ADP [cytosol] + H+ [cytosol] + Phosphate [cytosol] + Salmochelin-S4 [periplasm] | several | - | WP_052445935.1 | -
D Tartrate facilitated transport periplasm | D-tartrate [periplasm] <=> D-tartrate [cytosol] | several | - | - | -
UHBZ1t LPAREN pp RPAREN | H+ [periplasm] + 4-Hydroxybenzoate [periplasm] <=> 4-Hydroxybenzoate [cytosol] + H+ [cytosol] | several | - | - | -
Xanthine transport in via proton symport (periplasm) | H+ [periplasm] + Xanthine [periplasm] => H+ [cytosol] + Xanthine [cytosol] | several | - | WP_082047947.1 | -
Zinc transport out via antiport (periplasm) | Zinc [cytosol] + H+ [periplasm] + Potassium [periplasm] => H+ [cytosol] + Potassium [cytosol] + Zinc [periplasm] | several | - | WP_040095518.1 and WP_040096122.1 and WP_052445855.1 and WP_082047901.1 | -
Arsenate reversible transport via symport (periplasm) | H+ [periplasm] + Arsenate [periplasm] <=> Arsenate [cytosol] + H+ [cytosol] | several | - | - | -
Arsenate transporter via sodium antiport (periplasm) | Arsenate [cytosol] + Sodium [periplasm] => Sodium [cytosol] + Arsenate [periplasm] | several | - | WP_040100405.1 | -
Iron (II) transport via ABC system (GTP) (periplasm) | GTP [cytosol] + H2O [cytosol] + Fe2+ [periplasm] => Fe2+ [cytosol] + GDP [cytosol] + H+ [cytosol] + Phosphate [cytosol] | several | - | WP_040095283.1 | -
Iron(II) transport out via antiport (periplasm) | Fe2+ [cytosol] + H+ [periplasm] + Potassium [periplasm] => H+ [cytosol] + Potassium [cytosol] + Fe2+ [periplasm] | several | - | WP_040095518.1 and WP_040096122.1 and WP_052445855.1 and WP_082047901.1 | -
Formate transport via proton symport (uptake only, periplasm) | Formate [periplasm] + H+ [periplasm] => Formate [cytosol] + H+ [cytosol] | several | - | WP_052446394.1 | -
Formate transport via diffusion (cytoplasm to periplasm) | Formate [cytosol] => Formate [periplasm] | several | - | WP_052446394.1 | -
Oxalate:Formate antiporter (periplasm) | Formate [cytosol] + Oxalate [periplasm] <=> Oxalate [cytosol] + Formate [periplasm] | several | - | WP_040099928.1 | -
Glutathione export via ABC system (cytoplasm to periplasm) | ATP [cytosol] + Reduced glutathione [cytosol] + H2O [cytosol] => ADP [cytosol] + H+ [cytosol] + Phosphate [cytosol] + Reduced glutathione [periplasm] | several | - | WP_040096240.1 | -
Reduced glutathione via ABC system (periplasm) | ATP [cytosol] + H2O [cytosol] + Reduced glutathione [periplasm] => ADP [cytosol] + Reduced glutathione [cytosol] + H+ [cytosol] + Phosphate [cytosol] | several | - | - | -
Indole transport via proton symport, irreversible (periplasm) | H+ [cytosol] + Indole [cytosol] => H+ [periplasm] + Indole [periplasm] | several | - | WP_040096845.1 or WP_082048066.1 or (WP_040096398.1 and WP_040096843.1) or (WP_040096843.1 and WP_040096845.1) or (WP_040096398.1 and WP_040096843.1 and WP_040100791.1) | -
Indole transport via proton symport, reversible (periplasm) | H+ [periplasm] + Indole [periplasm] <=> H+ [cytosol] + Indole [cytosol] | several | - | - | -

Genes: WP_040096658.1, WP_040099732.1, WP_040095988.1, WP_040096323.1, WP_040100405.1, WP_040096862.1, WP_040095518.1, WP_040096122.1, WP_052445855.1, WP_082047901.1, WP_040095960.1, WP_040099897.1, WP_040098572.1, WP_040095283.1, WP_052445935.1, WP_052446394.1, WP_074669532.1, WP_040096240.1, WP_082047947.1, WP_040096845.1, WP_082048066.1, WP_040096398.1, WP_040096843.1, WP_040100791.1, WP_040100524.1, WP_040098379.1, WP_040099928.1, WP_040095453.1, WP_040098822.1